Cysteine and methionine metabolism in Mus caroli
Subsystem of 10089 (GEMsforTrophicLevels), a genome-scale metabolic model of Mus caroli. It holds 47 reactions and 55 genes.

1. HMR_3877, EC 3.3.1.1
   H2O + SAH -> adenosine + homocysteine  (cytosol)
   Genes: Ahcy [MGP_CAROLIEiJ_G0024522] or MGP_CAROLIEiJ_G0025399 or MGP_CAROLIEiJ_G0025508 or Ahcyl2 [MGP_CAROLIEiJ_G0028179]
   Evidence: PMID 8093102

2. HMR_3879, EC 4.2.1.22
   homocysteine + serine -> H2O + L-cystathionine  (cytosol)
   Genes: Cbs [MGP_CAROLIEiJ_G0021371]
   Evidence: PMID 681363

3. HMR_3881, EC 4.4.1.1
   H2O + L-cystathionine -> 2-oxobutyrate + cysteine + H+ + NH3  (cytosol)
   Genes: Cth [MGP_CAROLIEiJ_G0025765]
   Evidence: PMID 10212249, 629532

4. HMR_3912, EC 2.6.1.1, 2.6.1.3
   AKG + cysteine <-> glutamate + mercaptopyruvate  (cytosol)
   Genes: Got1 [MGP_CAROLIEiJ_G0022980] or MGP_CAROLIEiJ_G0031432
   Evidence: PMID 7426616, 7719646

5. HMR_5391, EC 2.6.1.5
   4-methylthio-2-oxobutanoic acid + glutamate -> AKG + methionine  (cytosol)
   Genes: Tat [MGP_CAROLIEiJ_G0031552]

6. HMR_8066, EC 2.6.1.1, 2.6.1.3
   3-sulfopyruvate + glutamate <-> AKG + L-cysteate  (cytosol)
   Genes: Got1 [MGP_CAROLIEiJ_G0022980] or MGP_CAROLIEiJ_G0031432

7. HMR_3875, EC 2.5.1.6
   ATP + H2O + methionine -> Pi + PPi + SAM  (cytosol)
   Genes: Mat2b [MGP_CAROLIEiJ_G0016211] or Mat1a [MGP_CAROLIEiJ_G0019142] or Mat2a [MGP_CAROLIEiJ_G0028505]
   Evidence: PMID 7213623

8. HMR_3919, EC 3.5.1.14
   H2O + N-acetylmethionine <-> acetate + methionine  (cytosol)
   Genes: Acy1 [MGP_CAROLIEiJ_G0032620]
   Evidence: PMID 9518469

9. HMR_5390, EC 1.4.3.2
   H2O + methionine + O2 -> 4-methylthio-2-oxobutanoic acid + H+ + H2O2 + NH3  (cytosol)
   Genes: MGP_CAROLIEiJ_G0029676

10. Methionine Transaminase (METTRANSc), EC 3.1.1.3
   methionine + pyruvate <-> alanine + 4-Methyl-Thio-Oxo-Butyrate  (cytosol)
   Evidence: PMID 1770796, 3689352, 7848263, 619045

11. Methionine Decarboxylase (METDECARc), EC 3.1.1.3
   H+ + 4-Methyl-Thio-Oxo-Butyrate -> CO2 + 3-Methyl-Thio-Propionate  (cytosol)
   Evidence: PMID 100496, 619045

12. HMR_3928, EC 2.8.1.2
   H+ + mercaptopyruvate + sulfite -> H2S2O3 + pyruvate  (cytosol)
   Genes: Tst [MGP_CAROLIEiJ_G0019981] or Mpst [MGP_CAROLIEiJ_G0019982]
   Evidence: PMID 1953758, 851908

13. L-Cysteine L-Homocysteine-Lyase (Deaminating) (r0193), EC 4.4.1.1
   cysteine + H2O <-> H+ + H2S + NH4+ + pyruvate  (cytosol)
   Genes: Cth [MGP_CAROLIEiJ_G0025765]
   Evidence: PMID 10212249, 629532

14. HMR_4323, EC 4.2.1.22
   H+ + H2S + serine -> cysteine + H2O  (cytosol)
   Genes: Cbs [MGP_CAROLIEiJ_G0021371]
   Evidence: PMID 681363

15. HMR_3995, EC 1.8.1.9
   cystine + H+ + NADPH <-> 2 cysteine + NADP+  (cytosol)
   Genes: Txnrd1 [MGP_CAROLIEiJ_G0015666] or Txnrd2 [MGP_CAROLIEiJ_G0020546] or Atg9b [MGP_CAROLIEiJ_G0027007] or Txnrd3 [MGP_CAROLIEiJ_G0028638]
   Evidence: PMID 18042542

16. L-Cysteine:NAD+ Oxidoreductase; (HMR_3996), EC 1.8.1.6
   cystine + H+ + NADH <-> 2 cysteine + NAD+  (cytosol)

17. HMR_4302, EC 4.4.1.1, 4.4.1.8
   cysteine + H2O -> 2 H+ + H2S + NH3 + pyruvate  (cytosol)
   Genes: Cth [MGP_CAROLIEiJ_G0025765]
   Evidence: PMID 10212249, 629532

18. HMR_8682
   cystine + 2 GSH <-> 2 cysteine + GSSG  (cytosol)

19. HMR_8685
   3-mercaptolactate + cysteine + NAD+ -> 3-mercaptolactate-cysteine-disulfide + H+ + NADH  (cytosol)

20. Formation of Sulfocysteine (SFCYSc)
   cysteine + H+ + sulfite <-> S-Sulfo-L-Cysteine  (cytosol)
   Evidence: PMID 2621485

21. Formation of Homocystine (LHCYSTIN)
   2 GSH + L-Homocystine <-> GSSG + 2 homocysteine  (cytosol)
   Evidence: PMID 6808450, 24302617

22. HMR_3917, EC 2.1.1.13
   5-methyl-THF + homocysteine -> H+ + methionine + THF  (cytosol)
   Genes: Mtr [MGP_CAROLIEiJ_G0018221]
   Evidence: PMID 7961628, 9013615

23. HMR_3920, EC 3.1.1.2
   H2O + homocysteine-thiolactone <-> H+ + homocysteine  (cytosol)
   Genes: Pon1 [MGP_CAROLIEiJ_G0028080] or Pon3 [MGP_CAROLIEiJ_G0028081] or Pon2 [MGP_CAROLIEiJ_G0028082]
   Evidence: PMID 12234471, 11226414

24. 3-Mercaptopyruvate:Cyanide Sulfurtransferase (HMR_6515), EC 2.8.1.2
   mercaptopyruvate + sulfite -> pyruvate + thiosulfate  (cytosol)
   Genes: Tst [MGP_CAROLIEiJ_G0019981] or Mpst [MGP_CAROLIEiJ_G0019982]

25. HMR_6518, EC 2.8.1.2
   hydrogen-cyanide + mercaptopyruvate -> H+ + pyruvate + thiocyanate  (cytosol)
   Genes: Tst [MGP_CAROLIEiJ_G0019981] or Mpst [MGP_CAROLIEiJ_G0019982]

26. HMR_6523, EC 1.11.1.7, 1.2.4.4, 1.8.1.4
   H+ + H2O2 + thiocyanate <-> H2O + hypothiocyanite  (cytosol)
   Genes: Prdx6 [MGP_CAROLIEiJ_G0014763] or Lpo [MGP_CAROLIEiJ_G0016938] or Epx [MGP_CAROLIEiJ_G0016940] or Pxdn [MGP_CAROLIEiJ_G0017665] or Dld [MGP_CAROLIEiJ_G0017675] or MGP_CAROLIEiJ_G0023704 or Bckdha [MGP_CAROLIEiJ_G0029375] or Tmem91 [MGP_CAROLIEiJ_G0029377] or MGP_CAROLIEiJ_G0032490

27. HMR_6519, EC 1.1.1.27
   3-mercaptolactate + NAD+ <-> H+ + mercaptopyruvate + NADH  (cytosol)
   Genes: MGP_CAROLIEiJ_G0021023 or Ldhb [MGP_CAROLIEiJ_G0029034] or MGP_CAROLIEiJ_G0029772 or Uevld [MGP_CAROLIEiJ_G0029774]

28. HMR_3922, EC 2.3.1.1
   CoA + H+ + N-acetyl-L-cystathionine <-> acetyl-CoA + L-cystathionine  (mitochondria)
   Genes: Nags [MGP_CAROLIEiJ_G0017239]
   Evidence: PMID 7126172

29. HMR_5418, EC 2.3.1.1
   CoA + H+ + N-acetylmethionine <-> acetyl-CoA + methionine  (mitochondria)
   Genes: Nags [MGP_CAROLIEiJ_G0017239]
   Evidence: PMID 12594532, 12459178

30. HMR_5419, EC 2.3.1.1
   CoA + H+ + N-acetyl-L-cysteine <-> acetyl-CoA + cysteine  (mitochondria)
   Genes: Nags [MGP_CAROLIEiJ_G0017239]
   Evidence: PMID 8898873, 7126172

31. HMR_8684, EC 2.6.1.1
   AKG + cysteine <-> glutamate + mercaptopyruvate  (mitochondria)
   Genes: MGP_CAROLIEiJ_G0031432

32. HMR_8067, EC 2.6.1.1, 2.6.1.3
   3-sulfopyruvate + glutamate <-> AKG + L-cysteate  (mitochondria)
   Genes: MGP_CAROLIEiJ_G0031432

33. HMR_4072, EC 2.1.1.37
   DNA + SAM -> DNA-5-methylcytosine + H+ + SAH  (cytosol)
   Genes: (LOC110311249 [MGP_CAROLIEiJ_G0024491] and MGP_CAROLIEiJ_G0031852) or Dnmt3l [MGP_CAROLIEiJ_G0015502] or Dnmt3a [MGP_CAROLIEiJ_G0017575] or Trdmt1 [MGP_CAROLIEiJ_G0023186]

34. HMR_5381
   PAPS + thioredoxin -> 2 H+ + oxidized thioredoxin + PAP + sulfite  (cytosol)
   Genes: MGP_CAROLIEiJ_G0015222 or MGP_CAROLIEiJ_G0015223 or LOC110295832 [MGP_CAROLIEiJ_G0029038] or LOC110300719 [MGP_CAROLIEiJ_G0031678]

35. HMR_5385, EC 5.3.1.23
   methylthioribose-1p -> S-methyl-5-thio-D-ribulose-1-phosphate  (cytosol)
   Genes: Mri1 [MGP_CAROLIEiJ_G0031299]

36. HMR_5386, EC 4.2.1.109
   S-methyl-5-thio-D-ribulose-1-phosphate -> 2,3-diketo-5-methylthiopentyl-1-phosphate + H2O  (cytosol)
   Genes: Apip [MGP_CAROLIEiJ_G0024013]

37. Acireductone Synthase (HMR_5387), EC 3.1.3.77
   2,3-diketo-5-methylthiopentyl-1-phosphate + H2O -> 1,2-dihydroxy-5-(methylthio)pent-1-en-3-one + Pi  (cytosol)
   Genes: Enoph1 [MGP_CAROLIEiJ_G0027449]
   Evidence: PMID 21749716

38. HMR_5388, EC 1.13.11.53
   1,2-dihydroxy-5-(methylthio)pent-1-en-3-one + O2 -> 3-(methylthio)propionic acid + CO + formate + 2 H+  (cytosol)
   Genes: Adi1 [MGP_CAROLIEiJ_G0017661]

39. Acireductone Dixoygenase 1 (HMR_5389), EC 1.13.11.54
   1,2-dihydroxy-5-(methylthio)pent-1-en-3-one + O2 -> 4-methylthio-2-oxobutanoic acid + formate + 2 H+  (cytosol)
   Genes: Adi1 [MGP_CAROLIEiJ_G0017661]
   Evidence: PMID 21749716

40. HMR_6520, EC 2.8.1.1
   hydrogen-cyanide + thiosulfate <-> H+ + sulfite + thiocyanate  (mitochondria)
   Genes: Tst [MGP_CAROLIEiJ_G0019981] or Mpst [MGP_CAROLIEiJ_G0019982]
   Evidence: PMID 1953758, 9070219

41. HMR_4189, EC 1.8.3.1
   H2O + O2 + sulfite -> H2O2 + sulfate  (mitochondria)
   Genes: Suox [MGP_CAROLIEiJ_G0015948]
   Evidence: PMID 12763039, 16475804, 17459792

42. HMR_8062
   dehydroalanine + NADPH + PAPS -> L-cysteate + NADP+ + PAP  (cytosol)
   Genes: MGP_CAROLIEiJ_G0015222 or MGP_CAROLIEiJ_G0015223 or LOC110295832 [MGP_CAROLIEiJ_G0029038] or LOC110300719 [MGP_CAROLIEiJ_G0031678]

43. HMR_8068, EC 1.1.1.37
   (S)-3-sulfolactate + NAD+ <-> 3-sulfopyruvate + H+ + NADH  (cytosol)
   Genes: Mdh1b [MGP_CAROLIEiJ_G0014203] or Mdh1 [MGP_CAROLIEiJ_G0016124]

44. HMR_8069, EC 1.1.1.37
   (S)-3-sulfolactate + NAD+ <-> 3-sulfopyruvate + H+ + NADH  (mitochondria)
   Genes: MGP_CAROLIEiJ_G0027844

45. HMR_8641, EC 2.1.1.37
   DNA + SAM -> DNA-5-methylcytosine + H+ + SAH  (nucleus)
   Genes: (LOC110311249 [MGP_CAROLIEiJ_G0024491] and MGP_CAROLIEiJ_G0031852) or Dnmt3l [MGP_CAROLIEiJ_G0015502] or Dnmt3a [MGP_CAROLIEiJ_G0017575] or Trdmt1 [MGP_CAROLIEiJ_G0023186]

46. HMR_8683
   cystine + H2O -> H+ + NH3 + pyruvate + thiocysteine  (cytosol)
   Genes: Cth [MGP_CAROLIEiJ_G0025765]

47. Hypotaurine Oxidase, Extracellular (HYPTROXe)
   O2 + 2 hypotaurine -> 2 taurine  (extracellular)